Vancomycin resistance - Erythrobacter sp. THAF29
KEGG pathway erf01502
Organism: Erythrobacter sp. THAF29 (Prokaryotes > Bacteria > Alphaproteobacteria > Erythrobacter)
Derived from the reference map by orthology, which does not show that the pathway is active here.
Class: Human Diseases > Drug resistance: antimicrobial

[Genes]
* ddl (FIU90_05920): D-alanine--D-alanine ligase [K01921; EC 6.3.2.4]
* alr (FIU90_10170): Alanine racemase, biosynthetic [K01775; EC 5.1.1.1]
* murF (FIU90_05885): UDP-N-acetylmuramoyl-tripeptide--D-alanyl-D-alanine ligase [K01929; EC 6.3.2.10]
* mraY (FIU90_05890): Phospho-N-acetylmuramoyl-pentapeptide-transferase [K01000; EC 2.7.8.13]
* murG (FIU90_05905): UDP-N-acetylglucosamine--N-acetylmuramyl-(pentapeptide) pyrophosphoryl-undecaprenol N-acetylglucosamine transferase [K02563; EC 2.4.1.227]
